7-cyano-7-deazaguanine biosynthesis in Thermococcus cleftensis

Class: Purine metabolism. Proteins placed by automatic annotation (unreviewed entries).

Member: 7-carboxy-7-deazaguanine synthase (EC 4.3.99.3). Genes: queE (CL1_0225, I3ZRV3)
  6-carboxy-5,6,7,8-tetrahydropterin + H(+) = 7-carboxy-7-carbaguanine + NH4(+) [RHEA:27974]
Member: 7-cyano-7-deazaguanine synthase (EC 6.3.4.20). Genes: queC (CL1_1364, I3ZV29)
  7-carboxy-7-carbaguanine + NH4(+) + 2 ATP = 7-cyano-7-carbaguanine + 2 AMP + 2 diphosphate + 2 H(+) [RHEA:27982]
